Organism: Rattus norvegicus (translated from human by orthology)
Evidence: text mining, prediction, high-throughput screens or automatic expansion of pathway diagrams; not curated as such by hand

Text-mined or predicted regulation:
- Transcription factors without a cited paper, each regulates transcription of [this gene product]: A0A8I5ZMQ8, Egr1, Ets1, Mitf, Zfp263 [PAZAR, DoRothEA confidence D]; Hnf4a [ARACNe-GTEx, JASPAR, PAZAR, DoRothEA confidence B]

Target: Slc44a4
Identifier: Q6MG71
Protein name: Choline transporter-like protein 4